Organism: Oryza sativa Kitaake
Source: MapMan bin assignment (PLAZA 5.0)

CDP-diacylglycerol synthase (3):
OsKitaake01g332000, OsKitaake02g022200, OsKitaake10g056200

Phosphatidylglycerophosphate synthase (1):
OsKitaake03g134800

Phosphatidylglycerophosphate phosphatase (1):
OsKitaake01g363100

Phosphatidylglycerophosphate phosphatase (4):
OsKitaake01g318300 OsKitaake05g232500 OsKitaake06g037000 OsKitaake10g192200

MapMan bin: Lipid metabolism > glycerolipid biosynthesis > phosphatidylglycerol
Identifier: 5.2.7
Parent bin: Lipid metabolism > glycerolipid biosynthesis
Child terms with annotated genes: Lipid metabolism > glycerolipid biosynthesis > phosphatidylglycerol > CDP-diacylglycerol synthase (3); Lipid metabolism > glycerolipid biosynthesis > phosphatidylglycerol > phosphatidylglycerophosphate synthase (PGPS) (1); Lipid metabolism > glycerolipid biosynthesis > phosphatidylglycerol > phosphatidylglycerophosphate phosphatase (PGPP) (1); Lipid metabolism > glycerolipid biosynthesis > phosphatidylglycerol > phosphatidylglycerophosphate phosphatase (PTPMT) (4)
